Peroxisomal fatty acid beta-oxidation in Colletotrichum incanum

Class: Lipid metabolism. Proteins placed by automatic annotation (unreviewed entries).

Member: acyl-CoA oxidase (EC 1.3.3.6). Genes: CI238_13077 (A0A161WBX7)
  a 2,3-saturated acyl-CoA + O2 = a (2E)-enoyl-CoA + H2O2 [RHEA:38959]
